# Ubiquinone and other terpenoid-quinone biosynthesis - Acidiferrobacter sp. SPIII_3
KEGG pathway acii00130
Organism: Acidiferrobacter sp. SPIII_3 (Prokaryotes > Bacteria > other Gammaproteobacteria > Acidiferrobacter)
Genes are placed on KEGG's reference pathway by orthology. The organism may not use every step.
Class: Metabolism > Metabolism of cofactors and vitamins

Ubiquinone (UQ), also called coenzyme Q, and plastoquinone (PQ) are electron carriers in oxidative phosphorylation and photosynthesis, respectively. The quinoid nucleus of ubiquinone is derived from the shikimate pathway; 4-hydroxybenzoate is directly formed from chorismate in bacteria, while it can be formed from either chorismate or tyrosine in yeast. The following biosynthesis of terpenoid moiety involves reactions of prenylation, decarboxylation, and three hydroxylations alternating with three methylations. The order of these reactions are somewhat different between bacteria and yeast. Phylloquinone (vitamin K1), menaquinone (vitamin K2), and tocopherol (vitamin E) are fat-soluble vitamins. Phylloquinone is a compound present in all photosynthetic plants serving as a cofactor for photosystem I-mediated electron transport. Menaquinone is an obligatory component of the electron-transfer pathway in bacteria.

Ubiquinone biosynthesis, prokaryotes, chorismate (+ polyprenyl-PP) => ubiquinol (module M00117, partly present):
(1) Chorismate <=> 4-Hydroxybenzoate. 4-Hydroxybenzoate + Pyruvate <=> Chorismate (R01302, EC 4.1.3.40). Catalysed by chorismate lyase / 3-hydroxybenzoate synthase: C4901_07725.
(2) 4-Hydroxybenzoate + all-trans-Polyprenyl diphosphate => 4-Hydroxy-3-polyprenylbenzoate. all-trans-Polyprenyl diphosphate + 4-Hydroxybenzoate <=> 4-Hydroxy-3-polyprenylbenzoate + Diphosphate (R05000, EC 2.5.1.39). Catalysed by 4-hydroxybenzoate polyprenyltransferase: ubiA (C4901_16025).
(3) 4-Hydroxy-3-polyprenylbenzoate => 2-Polyprenylphenol. 2-Polyprenylphenol + CO2 <=> 4-Hydroxy-3-polyprenylbenzoate (R04985, EC 4.1.1.98). Catalysed by 4-hydroxy-3-polyprenylbenzoate decarboxylase: C4901_01330.
(4) 2-Polyprenylphenol => 2-Polyprenyl-6-hydroxyphenol. 2-Polyprenylphenol + NADPH + H+ + Oxygen <=> 2-Polyprenyl-6-hydroxyphenol + NADP+ + H2O (R08768, EC 1.14.13.240). Catalysed by 2-polyprenylphenol 6-hydroxylase: C4901_01635.
(5) 2-Polyprenyl-6-hydroxyphenol => 2-Polyprenyl-6-methoxyphenol. 2-Polyprenyl-6-hydroxyphenol + S-Adenosyl-L-methionine <=> 2-Polyprenyl-6-methoxyphenol + S-Adenosyl-L-homocysteine (R08769, EC 2.1.1.222). Catalysed by 2-polyprenyl-6-hydroxyphenyl methylase / 3-demethylubiquinone-9 3-methyltransferase: C4901_04735.
(6) 2-Polyprenyl-6-methoxyphenol => 2-Methoxy-6-all-trans-polyprenyl-1,4-benzoquinol. 2-Polyprenyl-6-methoxyphenol + Oxygen <=> 2-Methoxy-6-all-trans-polyprenyl-1,4-benzoquinol + H2O (R12658, EC 1.14.13.-). Catalysed by 2-octaprenyl-6-methoxyphenol hydroxylase: C4901_01640.
(7) 2-Methoxy-6-all-trans-polyprenyl-1,4-benzoquinol => 5-Methoxy-2-methyl-3-(all-trans-polyprenyl)benzene-1,4-diol. S-Adenosyl-L-methionine + 2-Methoxy-6-all-trans-polyprenyl-1,4-benzoquinol <=> S-Adenosyl-L-homocysteine + 5-Methoxy-2-methyl-3-(all-trans-polyprenyl)benzene-1,4-diol (R09737, EC 2.1.1.201). Catalysed by demethylmenaquinone methyltransferase / 2-methoxy-6-polyprenyl-1,4-benzoquinol methylase: C4901_00910.
(8) 5-Methoxy-2-methyl-3-(all-trans-polyprenyl)benzene-1,4-diol => 3-Demethylubiquinol. 5-Methoxy-2-methyl-3-(all-trans-polyprenyl)benzene-1,4-diol + Reduced acceptor + Oxygen <=> 3-Demethylubiquinol + Acceptor + H2O (R12067, EC 1.14.99.60). Catalysed by 3-demethoxyubiquinol 3-hydroxylase: C4901_14365.
(9) 3-Demethylubiquinol => Ubiquinol. S-Adenosyl-L-methionine + 3-Demethylubiquinol <=> S-Adenosyl-L-homocysteine + Ubiquinol (R12657, EC 2.1.1.64). Catalysed by 2-polyprenyl-6-hydroxyphenyl methylase / 3-demethylubiquinone-9 3-methyltransferase: C4901_04735.

Ubiquinone biosynthesis, O2-independent, prokaryotes, chorismate (+ polyprenyl-PP) => ubiquinol (module M00989, partly present):
(1) Chorismate <=> 4-Hydroxybenzoate. Reaction R01302 (C4901_07725), as in step 1 of module M00117.
(2) 4-Hydroxybenzoate + all-trans-Polyprenyl diphosphate => 4-Hydroxy-3-polyprenylbenzoate. Reaction R05000 (ubiA), as in step 2 of module M00117.
(3) 4-Hydroxy-3-polyprenylbenzoate => 2-Polyprenylphenol. Reaction R04985 (C4901_01330), as in step 3 of module M00117.
(4) 2-Polyprenylphenol => 2-Polyprenyl-6-hydroxyphenol. 2-Polyprenylphenol + Prephenate + Acceptor <=> 2-Polyprenyl-6-hydroxyphenol + Phenylpyruvate + CO2 + Reduced acceptor (R13439, EC 1.97.1.15). Catalysed by 2-(all-trans-polyprenyl)phenol 6-hydroxylase (prephenate) UbiU: C4901_01295; 2-(all-trans-polyprenyl)phenol 6-hydroxylase (prephenate) UbiV: C4901_01300.
(5) 2-Polyprenyl-6-hydroxyphenol => 2-Polyprenyl-6-methoxyphenol. Reaction R08769 (C4901_04735), as in step 5 of module M00117.
(6) 2-Polyprenyl-6-methoxyphenol => 2-Methoxy-6-all-trans-polyprenyl-1,4-benzoquinol. 2-Polyprenyl-6-methoxyphenol + Prephenate + Acceptor <=> 2-Methoxy-6-all-trans-polyprenyl-1,4-benzoquinol + Phenylpyruvate + CO2 + Reduced acceptor (R13440, EC 1.97.1.15). Catalysed by 2-(all-trans-polyprenyl)phenol 6-hydroxylase (prephenate) UbiU: C4901_01295; 2-(all-trans-polyprenyl)phenol 6-hydroxylase (prephenate) UbiV: C4901_01300.
(7) 2-Methoxy-6-all-trans-polyprenyl-1,4-benzoquinol => 5-Methoxy-2-methyl-3-(all-trans-polyprenyl)benzene-1,4-diol. Reaction R09737 (C4901_00910), as in step 7 of module M00117.
(8) 5-Methoxy-2-methyl-3-(all-trans-polyprenyl)benzene-1,4-diol => 3-Demethylubiquinol. 5-Methoxy-2-methyl-3-(all-trans-polyprenyl)benzene-1,4-diol + Prephenate + Acceptor <=> 3-Demethylubiquinol + Phenylpyruvate + CO2 + Reduced acceptor (R13441, EC 1.97.1.15). Catalysed by 2-(all-trans-polyprenyl)phenol 6-hydroxylase (prephenate) UbiU: C4901_01295; 2-(all-trans-polyprenyl)phenol 6-hydroxylase (prephenate) UbiV: C4901_01300.
(9) 3-Demethylubiquinol => Ubiquinol. Reaction R12657 (C4901_04735), as in step 9 of module M00117.

Further reactions:
- Demethylmenaquinol => Menaquinol. Demethylmenaquinol + S-Adenosyl-L-methionine <=> Menaquinol + S-Adenosyl-L-homocysteine (R09736, EC 2.1.1.163). Catalysed by demethylmenaquinone methyltransferase / 2-methoxy-6-polyprenyl-1,4-benzoquinol methylase: C4901_00910.
- Phylloquinone => Phylloquinol. Phylloquinone + NADH + H+ <=> Phylloquinol + NAD+ (R03816, EC 1.6.5.2). Catalysed by NAD(P)H dehydrogenase (quinone): C4901_04105, C4901_07700.
- Links 2-Polyprenyl-3-methyl-6-methoxy-1,4-benzoquinone and 2-Polyprenyl-3-methyl-5-hydroxy-6-methoxy-1,4-benzoquinone. 2-Polyprenyl-3-methyl-6-methoxy-1,4-benzoquinone + Reduced acceptor + Oxygen <=> 2-Polyprenyl-3-methyl-5-hydroxy-6-methoxy-1,4-benzoquinone + Acceptor + H2O (R08775, EC 1.14.13.-). Catalysed by 3-demethoxyubiquinol 3-hydroxylase: C4901_14365.
- Menaquinone => Menaquinol. Menaquinone + H+ + NADH <=> Menaquinol + NAD+ (R02964, EC 1.6.5.2). Catalysed by NAD(P)H dehydrogenase (quinone): C4901_04105, C4901_07700.
- 2-Polyprenyl-6-methoxyphenol + Oxygen <=> 2-Polyprenyl-6-methoxy-1,4-benzoquinone + H2O (R08773, EC 1.14.13.-). Catalysed by 2-octaprenyl-6-methoxyphenol hydroxylase: C4901_01640.
- 2-Polyprenyl-6-methoxy-1,4-benzoquinone + S-Adenosyl-L-methionine <=> 2-Polyprenyl-3-methyl-6-methoxy-1,4-benzoquinone + S-Adenosyl-L-homocysteine (R08774). Catalysed by demethylmenaquinone methyltransferase / 2-methoxy-6-polyprenyl-1,4-benzoquinol methylase: C4901_00910.

Other genes on the map:
- C4901_01325: hypothetical protein [K24843]
